EMBL GEMs Nocardia uniformis NBRC 13702: Murein Biosynthesis
Organism: Nocardia uniformis NBRC 13702
3 reactions and 8 genes.
The model file names no subsystems; reactions are grouped by the subsystem or pathway that their identifiers have in BiGG, VMH, KEGG or MetaCyc, so a group may be only a fragment of its pathway.

1. Murein polymerizing transglycosylase (MPTG)
   2 Undecaprenyl-diphospho-N-acetylmuramoyl-(N-acetylglucosamine)-L-ala-D-glu-meso-2,6-diaminopimeloyl-D-ala-D-ala [cytosol] => 2 H+ [cytosol] + 2 Undecaprenyl diphosphate [cytosol] + Two linked disacharide pentapeptide murein units (uncrosslinked, middle of chain) [periplasm]
   Genes: WP_067516209.1 or WP_084520857.1 or WP_084520935.1 or (WP_084520872.1 and WP_084520935.1)

2. Murein crosslinking transpeptidase 1A:(A2pm->D-ala) (periplasm) (MCTP1App)
   Two linked disacharide pentapeptide murein units (uncrosslinked, middle of chain) => D-Alanine + Two disacharide linked murein units, pentapeptide crosslinked tetrapeptide (A2pm->D-ala) (middle of chain)  (periplasm)
   Genes: WP_067516534.1 or WP_067519981.1 or WP_067523956.1 or WP_084520857.1 or WP_084520935.1

3. Murein D,D-carboxypeptidase (murein5px4p) (periplasm) (MDDCP1pp), EC 3.4.16.4
   H2O + Two disacharide linked murein units, pentapeptide crosslinked tetrapeptide (A2pm->D-ala) (middle of chain) => D-Alanine + Two disacharide linked murein units, tetrapeptide corsslinked tetrapeptide (A2pm->D-ala) (middle of chain)  (periplasm)
   Genes: WP_084520944.1

Genes: WP_067516534.1, WP_067519981.1, WP_067523956.1, WP_084520857.1, WP_084520935.1, WP_084520944.1, WP_067516209.1, WP_084520872.1